Lipoprotein biosynthesis (signal peptide cleavage) in Megasphaera elsdenii DSM 20460

Class: Protein modification. Proteins placed by automatic annotation (unreviewed entries).

Other members. Genes: lspA (MELS_0895, G0VNT9)
